methyl ketone biosynthesis (engineered) in Chlorella ohadii
Subsystem of Chlorella Ohadii GEM (fayazsoleymani/c_ohadii_GEM), a genome-scale metabolic model of Chlorella ohadii. It holds 3 reactions and 3 genes.

1. tRNA U34 hydroxylase
   oxygen + 2 tRNA-uridine34 -> 2 5-HYDROXYU34-TRNA  (cytoplasm)
   Genes: KAI7843859.1

2. lysophospholipid gamma-linolenoyltransferase, EC 2.3.1.23
   Gamma-linolenoyl-groups + coenzyme A -> gamma-linolenoyl-CoA + Glycerolipids  (endoplasmicReticulum)
   Genes: KAI7837279.1

3. enoyl-CoA hydratase;Enoyl-CoA hydratase, mitochondrial;(3S)-3-hydroxyacyl-CoA hydro-lyase;2-enoyl-CoA hydratase, EC 4.2.1.17
   H2O + TRANS-D2-ENOYL-COA -> L-3-HYDROXYACYL-COA  (mitochondrion)
   Genes: KAI7838571.1
   KEGG R02685

Genes: KAI7843859.1, KAI7837279.1, KAI7838571.1